L-methionine biosynthesis via de novo pathway in Acetomicrobium hydrogeniformans ATCC BAA-1850

Class: Amino-acid biosynthesis. Proteins placed by automatic annotation (unreviewed entries).

Sub-pathway: L-homoserine from L-aspartate
Step 1 of 3: aspartate kinase (EC 2.7.2.4). Genes: HMPREF1705_02999 (A0A0T5XBJ2), HMPREF1705_03484 (A0A0T5XD18)
  L-aspartate + ATP = 4-phospho-L-aspartate + ADP [RHEA:23776]
Step 2 of 3: aspartate-semialdehyde dehydrogenase (EC 1.2.1.11). Genes: asd (HMPREF1705_03001, A0A0T5XBL9)
  L-aspartate 4-semialdehyde + phosphate + NADP(+) = 4-phospho-L-aspartate + NADPH + H(+) [RHEA:24284]
Step 3 of 3: homoserine dehydrogenase (EC 1.1.1.3). Genes: HMPREF1705_04297 (A0A0T5X9H1)
  L-homoserine + NADP(+) = L-aspartate 4-semialdehyde + NADPH + H(+) [RHEA:15761]

Sub-pathway: L-methionine from L-homocysteine (MetH route)
Step 1 of 1: methionine synthase (EC 2.1.1.13). Genes: HMPREF1705_02794 (A0A0T5XB08)
  (6S)-5-methyl-5,6,7,8-tetrahydrofolate + L-homocysteine = (6S)-5,6,7,8-tetrahydrofolate + L-methionine [RHEA:11172]

Sub-pathway: O-acetyl-L-homoserine from L-homoserine
Step 1 of 1: homoserine O-acetyltransferase (EC 2.3.1.31). Genes: metXA (HMPREF1705_02798, A0A0T5XB31)
  L-homoserine + acetyl-CoA = O-acetyl-L-homoserine + CoA [RHEA:13701]

Not placed at a step:
Other members. Genes: HMPREF1705_04144 (A0A0T5XAG9)
